TRNA-queuosine biosynthesis in Paraburkholderia ultramafica

Class: tRNA modification. Proteins placed by automatic annotation (unreviewed entries).

Member: preQ1 synthase (EC 1.7.1.13). Genes: queF (LMG28614_04818, A0A6S7D8M3)
  7-aminomethyl-7-carbaguanine + 2 NADP(+) = 7-cyano-7-carbaguanine + 2 NADPH + 3 H(+) [RHEA:13409]
Member: tRNA-guanosine(34) preQ1 transglycosylase (EC 2.4.2.29). Genes: tgt (LMG28614_01239, A0A6S7AXS7)
  7-aminomethyl-7-carbaguanine + guanosine(34) in tRNA = 7-aminomethyl-7-carbaguanosine(34) in tRNA + guanine [RHEA:24104]
Member: S-adenosylmethionine:tRNA ribosyltransferase-isomerase (EC 2.4.99.17). Genes: queA (LMG28614_01238, A0A6S7AXU7)
  7-aminomethyl-7-carbaguanosine(34) in tRNA + S-adenosyl-L-methionine = epoxyqueuosine(34) in tRNA + adenine + L-methionine + 2 H(+) [RHEA:32155]
Member: epoxyqueuosine reductase (EC 1.17.99.6). Genes: queG (LMG28614_05126, A0A6S7BV12)
  epoxyqueuosine(34) in tRNA + AH2 = queuosine(34) in tRNA + A + H2O [RHEA:32159]
